FMN biosynthesis in Lentzea flaviverrucosa

Class: Cofactor biosynthesis. Proteins placed by automatic annotation (unreviewed entries).

Sub-pathway: FMN from riboflavin (ATP route)
Step 1 of 1: riboflavin kinase (EC 2.7.1.26); FAD synthase (EC 2.7.7.2). Genes: SAMN05216195_1239 (A0A1H9XXI1)
  riboflavin + ATP = FMN + ADP + H(+) [RHEA:14357]
  FMN + ATP + H(+) = FAD + diphosphate [RHEA:17237]
